Organism: Methylotuvimicrobium buryatense. Proteins placed by automatic annotation (unreviewed entries).

Member: thymidylate synthase (EC 2.1.1.45). Genes: thyA (EQU24_00090, A0A4P9UL39)
  dUMP + (6R)-5,10-methylene-5,6,7,8-tetrahydrofolate = 7,8-dihydrofolate + dTMP [RHEA:12104]

Pathway: dTTP biosynthesis (pyrimidine metabolism) in Methylotuvimicrobium buryatense.
